MapMan bin: Cytoskeleton organisation > microfilament network > actin polymerisation > Arp2/3 actin polymerization initiation complex > component ArpC3
Species: Brassica napus
Database: MapMan bin assignment (PLAZA 5.0)
Identifier: 20.2.2.1.5
Parent bin: Cytoskeleton organisation > microfilament network > actin polymerisation > Arp2/3 actin polymerization initiation complex

Genes assigned to this bin (2):
- C09p21860
- A09p17560
